Molybdopterin biosynthesis in Herpetosiphon geysericola

Class: Cofactor biosynthesis. Proteins placed by automatic annotation (unreviewed entries).

Member: molybdopterin molybdotransferase (EC 2.10.1.1). Genes: SE18_25295 (A0A0P6XX56)
  adenylyl-molybdopterin + molybdate = Mo-molybdopterin + AMP + H(+) [RHEA:35047]
Member: GTP 3',8-cyclase (EC 4.1.99.22). Genes: moaA (SE18_00380, A0A0P6Y2P4)
  GTP + AH2 + S-adenosyl-L-methionine = (8S)-3',8-cyclo-7,8-dihydroguanosine 5'-triphosphate + 5'-deoxyadenosine + L-methionine + A + H(+) [RHEA:49576]
Member: cyclic pyranopterin monophosphate synthase (EC 4.6.1.17). Genes: moaC (SE18_21685, A0A0P6XLS4)
  (8S)-3',8-cyclo-7,8-dihydroguanosine 5'-triphosphate = cyclic pyranopterin phosphate + diphosphate [RHEA:49580]
Other members. Genes: SE18_22770 (A0A0P6XYZ2)
